Purine nucleoside salvage in Oryzias sinensis

Class: Purine metabolism. Proteins placed by automatic annotation (unreviewed entries).

Member: purine-nucleoside phosphorylase (EC 2.4.2.1). Genes: ENSOSIG00000001682.1 (A0A8C7WSK5), ENSOSIG00000002052.1 (A0A8C7WU33), ENSOSIG00000022118.1 (A0A8C7ZQQ3)
  guanosine + phosphate = alpha-D-ribose 1-phosphate + guanine [RHEA:13233]
  inosine + phosphate = alpha-D-ribose 1-phosphate + hypoxanthine [RHEA:27646]
  2'-deoxyguanosine + phosphate = 2-deoxy-alpha-D-ribose 1-phosphate + guanine [RHEA:27738]
  2'-deoxyinosine + phosphate = 2-deoxy-alpha-D-ribose 1-phosphate + hypoxanthine [RHEA:27750]
Member: purine-nucleoside phosphorylase (EC 2.4.2.1). Genes: ENSOSIG00000001682.1 (A0A8C7WSU9), ENSOSIG00000011444.1 (A0A8C7Y0Z0), ENSOSIG00000022992.1 (A0A8C7ZZA8)
  guanosine + phosphate = alpha-D-ribose 1-phosphate + guanine [RHEA:13233]
  inosine + phosphate = alpha-D-ribose 1-phosphate + hypoxanthine [RHEA:27646]
  2'-deoxyinosine + phosphate = 2-deoxy-alpha-D-ribose 1-phosphate + hypoxanthine [RHEA:27750]
  2'-deoxyguanosine + phosphate = 2-deoxy-alpha-D-ribose 1-phosphate + guanine [RHEA:27738]
Member: purine-nucleoside phosphorylase (EC 2.4.2.1). Genes: ENSOSIG00000022992.1 (A0A8C7ZYI8)
  inosine + phosphate = alpha-D-ribose 1-phosphate + hypoxanthine [RHEA:27646]
  guanosine + phosphate = alpha-D-ribose 1-phosphate + guanine [RHEA:13233]
  2'-deoxyguanosine + phosphate = 2-deoxy-alpha-D-ribose 1-phosphate + guanine [RHEA:27738]
  2'-deoxyinosine + phosphate = 2-deoxy-alpha-D-ribose 1-phosphate + hypoxanthine [RHEA:27750]
